Organism: Amycolatopsis coloradensis. Proteins placed by automatic annotation (unreviewed entries).

Member. Genes: BS329_13935 (A0A1R0KUU5)
  C-terminal L-cysteinyl-[HypE protein] + carbamoyl phosphate + ATP + H2O = C-terminal S-carboxamide-L-cysteinyl-[HypE protein] + AMP + phosphate + diphosphate + H(+) [RHEA:55636]

Pathway: [NiFe] hydrogenase maturation (protein modification) in Amycolatopsis coloradensis.
